Organism: Allokutzneria albata. Proteins placed by automatic annotation (unreviewed entries).

Other members. Genes: SAMN04489726_5799 (A0A1H0A0U0)

Pathway: L-ascorbate biosynthesis (cofactor biosynthesis) in Allokutzneria albata.
